# Carbapenem biosynthesis - Candidatus Methylopumilus planktonicus
KEGG pathway mbat00332
Organism: Candidatus Methylopumilus planktonicus (Prokaryotes > Bacteria > Betaproteobacteria > Methylopumilus)
The steps and any description are KEGG's general ones. This genome's genes are matched to them by orthology.
Class: Metabolism > Biosynthesis of other secondary metabolites

[Reactions]
  L-Glutamate => L-Glutamyl 5-phosphate. ATP + L-Glutamate <=> ADP + L-Glutamyl 5-phosphate (R00239, EC 2.7.2.11). Catalysed by glutamate 5-kinase: proB (BN1208_0324).
  L-Glutamyl 5-phosphate => L-Glutamate 5-semialdehyde. L-Glutamate 5-semialdehyde + Orthophosphate + NADP+ <=> L-Glutamyl 5-phosphate + NADPH + H+ (R03313, EC 1.2.1.41). Catalysed by glutamate-5-semialdehyde dehydrogenase: proA (BN1208_0348).
